Amino Acid Metabolism in Prevotella fusca JCM 17724 W1435
Subsystem of EMBL GEMs Prevotella fusca JCM 17724 W1435, a genome-scale metabolic model of Prevotella fusca JCM 17724 W1435. It holds 3 reactions and 4 genes.
The model file names no subsystems; reactions are grouped by the subsystem or pathway that their identifiers have in BiGG, VMH, KEGG or MetaCyc, so a group may be only a fragment of its pathway.

reaction | equation | compartment | EC | gene rule | PMID
CSPMDDH: Carboxyspermidine dehydrogenase | L-Aspartate 4-semialdehyde + H+ + Nicotinamide adenine dinucleotide phosphate - reduced + Putrescine → H2O + Nicotinamide adenine dinucleotide phosphate + Carboxyspermidine | cytosol | 1.5.1.43 | WP_025077981.1 | -
CSPMDDC: Carboxynorspermidine decarboxylase | H+ + Carboxyspermidine → CO2 + Spermidine | cytosol | 4.1.1.96 | WP_050696345.1 | -
PLPS: Pyridoxal-5-phosphate synthase | Glyceraldehyde 3-phosphate + L-Glutamine + Alpha-D-Ribose 5-phosphate → L-Glutamate + H+ + 3 H2O + Phosphate + Pyridoxal 5'-phosphate | cytosol | - | WP_025078869.1 and WP_025078870.1 | -

Genes: WP_050696345.1, WP_025077981.1, WP_025078869.1, WP_025078870.1